Organism: Ananas comosus
Source: MapMan bin assignment (PLAZA 5.0)

Genes assigned to this bin (1):
- Aco001714

MapMan bin: RNA processing > RNA modification > mRNA methylation > adenosine N6-methylation > adenosine N6-methyltransferase complex > regulatory component VIR
Identifier: 16.5.8.1.1.4
Parent bin: RNA processing > RNA modification > mRNA methylation > adenosine N6-methylation > adenosine N6-methyltransferase complex
